PlantSEED subsystem: Detoxification

Organism: Capsella grandiflora. PlantSEED functional roles with their genes and reactions; genes were assigned by protein similarity to curated Arabidopsis enzymes.

Catalase (EC 1.11.1.6)
  genes: Cagra.6160s0033.1, Cagra.2350s0055.1, Cagra.6160s0034.1
  2 H2O2 => 2 H2O + O2

Class: Other

MetaCyc pathways covered: superoxide radicals degradation